Tryptophan metabolism - Desulfovibrio fairfieldensis
KEGG pathway dfi00380
Organism: Desulfovibrio fairfieldensis (Prokaryotes > Bacteria > Thermodesulfobacteriota > Desulfovibrio)
The steps and any description are KEGG's general ones. This genome's genes are matched to them by orthology.
Class: Metabolism > Amino acid metabolism

Reactions:
  3-Hydroxyanthranilate => Cinnavalininate. 2 3-Hydroxyanthranilate + 4 Oxygen <=> Cinnavalininate + 2 Superoxide + 2 Hydrogen peroxide + 2 H+ (R02670, EC 1.11.1.6). Catalysed by catalase: AXF13_03075.
  (Indol-3-yl)acetamide => Indole-3-acetate. (Indol-3-yl)acetamide + H2O <=> Indole-3-acetate + Ammonia (R03096, EC 3.5.1.4). Catalysed by amidase: AXF13_12155.
  2-Oxoadipate => Glutaryl-CoA. 2-Oxoadipate + CoA + NAD+ <=> Glutaryl-CoA + CO2 + NADH + H+ (R01933, EC 1.2.1.-). Catalysed by dihydrolipoyl dehydrogenase: AXF13_05665.
